Flagellar assembly - Alysiella crassa
KEGG pathway acrs02040
Organism: Alysiella crassa (Prokaryotes > Bacteria > Betaproteobacteria > Alysiella)
The steps and any description are KEGG's general ones. This genome's genes are matched to them by orthology.
Class: Cellular Processes > Cell motility

[Genes]
  LVJ80_04445: transporter substrate-binding domain-containing protein [K02424]
  rpoD (LVJ80_06405): RNA polymerase sigma factor RpoD [K03086]
  rpoN (LVJ80_05525): RNA polymerase factor sigma-54 [K03092]
